Pathway: Terpenoid backbone biosynthesis - Prevotella bivia
KEGG pathway pbiv00900
Organism: Prevotella bivia (Prokaryotes > Bacteria > Bacteroidota > Prevotella)
Projected from a reference pathway through KEGG orthologs, so not all of it need apply to this organism.
Class: Metabolism > Metabolism of terpenoids and polyketides

## C5 isoprenoid biosynthesis, non-mevalonate pathway (module M00096, partly present)
1) D-Glyceraldehyde 3-phosphate + Pyruvate <=> 1-Deoxy-D-xylulose 5-phosphate. Pyruvate + D-Glyceraldehyde 3-phosphate <=> 1-Deoxy-D-xylulose 5-phosphate + CO2 (R05636, EC 2.2.1.7). Catalysed by 1-deoxy-D-xylulose-5-phosphate synthase: dxs (QP022_01545).
2) 1-Deoxy-D-xylulose 5-phosphate => 2-C-Methyl-D-erythritol 4-phosphate. 2-C-Methyl-D-erythritol 4-phosphate + NADP+ <=> 1-Deoxy-D-xylulose 5-phosphate + NADPH + H+ (R05688, EC 1.1.1.267). Catalysed by 1-deoxy-D-xylulose-5-phosphate reductoisomerase: QP022_02120.
3) 2-C-Methyl-D-erythritol 4-phosphate => 4-(Cytidine 5'-diphospho)-2-C-methyl-D-erythritol. 2-C-Methyl-D-erythritol 4-phosphate + CTP <=> 4-(Cytidine 5'-diphospho)-2-C-methyl-D-erythritol + Diphosphate (R05633, EC 2.7.7.60). Catalysed by 2-C-methyl-D-erythritol 4-phosphate cytidylyltransferase: QP022_02215, QP022_02725.
4) 4-(Cytidine 5'-diphospho)-2-C-methyl-D-erythritol => 2-Phospho-4-(cytidine 5'-diphospho)-2-C-methyl-D-erythritol. 4-(Cytidine 5'-diphospho)-2-C-methyl-D-erythritol + ATP <=> 2-Phospho-4-(cytidine 5'-diphospho)-2-C-methyl-D-erythritol + ADP (R05634, EC 2.7.1.148). Catalysed by 4-diphosphocytidyl-2-C-methyl-D-erythritol kinase: ispE (QP022_06180).
5) 2-Phospho-4-(cytidine 5'-diphospho)-2-C-methyl-D-erythritol => 2-C-Methyl-D-erythritol 2,4-cyclodiphosphate. 2-Phospho-4-(cytidine 5'-diphospho)-2-C-methyl-D-erythritol <=> 2-C-Methyl-D-erythritol 2,4-cyclodiphosphate + CMP (R05637, EC 4.6.1.12). Catalysed by 2-C-methyl-D-erythritol 2,4-cyclodiphosphate synthase: ispF (QP022_02745).
6) 2-C-Methyl-D-erythritol 2,4-cyclodiphosphate => 1-Hydroxy-2-methyl-2-butenyl 4-diphosphate. 2-C-Methyl-D-erythritol 2,4-cyclodiphosphate + 2 Reduced ferredoxin <=> 1-Hydroxy-2-methyl-2-butenyl 4-diphosphate + H2O + 2 Oxidized ferredoxin (R08689, EC 1.17.7.1). Catalysed by (E)-4-hydroxy-3-methylbut-2-enyl-diphosphate synthase: QP022_03200. Alternatively: 1-Hydroxy-2-methyl-2-butenyl 4-diphosphate + H2O + Oxidized flavodoxin <=> 2-C-Methyl-D-erythritol 2,4-cyclodiphosphate + Reduced flavodoxin (R10859, EC 1.17.7.3). Catalysed by (E)-4-hydroxy-3-methylbut-2-enyl-diphosphate synthase: QP022_03200.
7) 1-Hydroxy-2-methyl-2-butenyl 4-diphosphate => Isopentenyl diphosphate. 1-Hydroxy-2-methyl-2-butenyl 4-diphosphate + 2 Reduced ferredoxin + 2 H+ <=> Isopentenyl diphosphate + 2 Oxidized ferredoxin + H2O (R05884, EC 1.17.7.4). Catalysed by 4-hydroxy-3-methylbut-2-en-1-yl diphosphate reductase: QP022_06075.
8) Isopentenyl diphosphate <=> Dimethylallyl diphosphate. Reaction R01123. No gene is listed for this step.

## C10-C20 isoprenoid biosynthesis, bacteria (module M00364, partly present)
1) Dimethylallyl diphosphate + Isopentenyl diphosphate => Geranyl diphosphate. Dimethylallyl diphosphate + Isopentenyl diphosphate <=> Diphosphate + Geranyl diphosphate (R01658, EC 2.5.1.1). Catalysed by geranylgeranyl diphosphate synthase, type II: QP022_06435.
2) Geranyl diphosphate + Isopentenyl diphosphate => trans,trans-Farnesyl diphosphate. Geranyl diphosphate + Isopentenyl diphosphate <=> Diphosphate + trans,trans-Farnesyl diphosphate (R02003, EC 2.5.1.10). Catalysed by geranylgeranyl diphosphate synthase, type II: QP022_06435.
3) trans,trans-Farnesyl diphosphate + Isopentenyl diphosphate => Geranylgeranyl diphosphate. trans,trans-Farnesyl diphosphate + Isopentenyl diphosphate <=> Diphosphate + Geranylgeranyl diphosphate (R02061, EC 2.5.1.29). Catalysed by geranylgeranyl diphosphate synthase, type II: QP022_06435.

## Further reactions
1-Hydroxy-2-methyl-2-butenyl 4-diphosphate => Dimethylallyl diphosphate. Dimethylallyl diphosphate + 2 Oxidized ferredoxin + H2O <=> 1-Hydroxy-2-methyl-2-butenyl 4-diphosphate + 2 Reduced ferredoxin + 2 H+ (R08210, EC 1.17.7.4). Catalysed by 4-hydroxy-3-methylbut-2-en-1-yl diphosphate reductase: QP022_06075.
trans,trans-Farnesyl diphosphate => di-trans,poly-cis-Undecaprenyl diphosphate. trans,trans-Farnesyl diphosphate + 8 Isopentenyl diphosphate <=> di-trans,poly-cis-Undecaprenyl diphosphate + 8 Diphosphate (R06447, EC 2.5.1.31). Catalysed by undecaprenyl diphosphate synthase: QP022_03335.
trans,trans-Farnesyl diphosphate => all-trans-Octaprenyl diphosphate. trans,trans-Farnesyl diphosphate + 5 Isopentenyl diphosphate <=> all-trans-Octaprenyl diphosphate + 5 Diphosphate (R09248, EC 2.5.1.90). Catalysed by octaprenyl-diphosphate synthase: QP022_03035.
